Prephenate biosynthesis in Pseudoduganella lurida

Class: Metabolic intermediate biosynthesis. Proteins placed by automatic annotation (unreviewed entries).

Sub-pathway: prephenate from chorismate
Step 1 of 1: chorismate mutase (EC 5.4.99.5); prephenate dehydratase (EC 4.2.1.51). Genes: IP91_02680 (A0A562R8R0)
  chorismate = prephenate [RHEA:13897]
  prephenate + H(+) = 3-phenylpyruvate + CO2 + H2O [RHEA:21648]
